Organism: Cyclopterus lumpus. Proteins placed by automatic annotation (unreviewed entries).

Sub-pathway: D-fructose 6-phosphate from N-acetylneuraminate
Step 4 of 5: N-acetylglucosamine-6-phosphate deacetylase (EC 3.5.1.25). Genes: amdhd2 (A0A8C2WF47)
  N-acetyl-D-glucosamine 6-phosphate + H2O = D-glucosamine 6-phosphate + acetate [RHEA:22936]

Not placed at a step:
Member: N-acylglucosamine 2-epimerase (EC 5.1.3.8). Genes: renbp (A0A8C2W8W0)
  an N-acyl-D-glucosamine = an N-acyl-D-mannosamine [RHEA:19033]

Pathway: N-acetylneuraminate degradation (amino-sugar metabolism) in Cyclopterus lumpus.
